Organism: Geodermatophilus africanus. Proteins placed by automatic annotation (unreviewed entries).

Member: UDP-glucose 4-epimerase (EC 5.1.3.2). Genes: SAMN05660209_02059 (A0A1H3GXP8), SAMN05660209_02545 (A0A1H3IVU2), SAMN05660209_05141 (A0A1H3RE51)
  UDP-alpha-D-glucose = UDP-alpha-D-galactose [RHEA:22168]
Other members. Genes: SAMN05660209_01458 (A0A1H3F1F8)

Pathway: galactose metabolism (carbohydrate metabolism) in Geodermatophilus africanus.
